Reactions with no subsystem in Komagataella pastoris (genes given as their S. cerevisiae orthologs) (part 14 of 18)
Subsystem of ecModel_batch (Yeast-Species-GEMs, ec_Komagataella_pastoris_GEM), a genome-scale metabolic model of Komagataella pastoris (genes given as their S. cerevisiae orthologs). It holds 3751 reactions and 794 genes.

2720. ergosterol transport, cytoplasm-ER membrane
   ergosterol [cytoplasm] → ergosterol [endoplasmic reticulum membrane]

2721. ergosterol transport, cytoplasm-ER membrane (reversible)
   ergosterol [endoplasmic reticulum membrane] → ergosterol [cytoplasm]

2722. ergosterol transport (reversible)
   ergosterol [cytoplasm] → ergosterol [extracellular]
   Genes: PDR10 [YOR328W]

2723. ergosterol transport (reversible)
   ergosterol [cytoplasm] → ergosterol [endoplasmic reticulum]

2724. ergosterol transport
   ergosterol [endoplasmic reticulum] → ergosterol [cytoplasm]

2725. ergosterol transport, ER-ER membrane
   ergosterol [endoplasmic reticulum] → ergosterol [endoplasmic reticulum membrane]

2726. ergosterol transport, ER-ER membrane (reversible)
   ergosterol [endoplasmic reticulum membrane] → ergosterol [endoplasmic reticulum]

2727. ethanolamine transport
   ethanolamine [extracellular] → ethanolamine [cytoplasm]
   Genes: HNM1 [YGL077C]

2728. ethanolamine transport (reversible)
   ethanolamine [cytoplasm] → ethanolamine [extracellular]
   Genes: HNM1 [YGL077C]

2729. folic acid transport
   folate [extracellular] → folate [cytoplasm]

2730. folic acid transport (reversible)
   folate [cytoplasm] → folate [extracellular]

2731. guanine transport
   guanine [extracellular] + H+ [extracellular] → guanine [cytoplasm] + H+ [cytoplasm]
   Genes: FCY2 [YER056C] or TPN1 [YGL186C]

2732. guanine transport
   guanine [cytoplasm] → guanine [mitochondrion]

2733. guanine transport (reversible)
   guanine [mitochondrion] → guanine [cytoplasm]

2734. guanine transport (reversible)
   guanine [cytoplasm] + H+ [cytoplasm] → guanine [extracellular] + H+ [extracellular]
   Genes: FCY2 [YER056C] or TPN1 [YGL186C]

2735. isopentenyl diphosphate transport
   isopentenyl diphosphate [cytoplasm] → isopentenyl diphosphate [mitochondrion]

2736. isopentenyl diphosphate transport (reversible)
   isopentenyl diphosphate [mitochondrion] → isopentenyl diphosphate [cytoplasm]

2737. L-arganine transport
   H+ [extracellular] + L-arginine [extracellular] → H+ [cytoplasm] + L-arginine [cytoplasm]
   Genes: LYP1 [YNL268W] or GNP1 [YDR508C]

2738. L-arganine transport
   H+ [vacuole] + L-arginine [cytoplasm] → H+ [cytoplasm] + L-arginine [vacuole]
   Genes: YPQ1 [YOL092W] or VBA2 [YBR293W]

2739. Probable vacuolar amino acid transporter YPQ3 (PQ-loop repeat-containing protein 3) (Protein RTC2) (Restriction of telomere capping protein 2)
   L-arginine [vacuole] → L-arginine [cytoplasm]
   Genes: YPQ1 [YOL092W] or YPQ2 [YDR352W]

2740. arginine transport
   H+ [cytoplasm] + L-arginine [cytoplasm] → H+ [mitochondrion] + L-arginine [mitochondrion]
   Genes: YPQ1 [YOL092W]

2741. L-arganine transport (reversible)
   H+ [cytoplasm] + L-arginine [cytoplasm] → H+ [extracellular] + L-arginine [extracellular]
   Genes: LYP1 [YNL268W] or GNP1 [YDR508C]

2742. Probable vacuolar amino acid transporter YPQ3 (PQ-loop repeat-containing protein 3) (Protein RTC2) (Restriction of telomere capping protein 2) (reversible)
   L-arginine [cytoplasm] → L-arginine [vacuole]
   Genes: YPQ1 [YOL092W] or YPQ2 [YDR352W]

2743. ATP:L-arginine Nomega-phosphotransferase (reversible), EC 2.7.3.3
   ATP + L-arginine → ADP + H+ + N(omega)-phospho-L-arginine  (cytoplasm)

2744. ATP:L-arginine Nomega-phosphotransferase, EC 2.7.3.3
   ADP + H+ + N(omega)-phospho-L-arginine → ATP + L-arginine  (cytoplasm)

2745. L-arginine phosphate transport in/out via proton symport (reversible)
   H+ [cytoplasm] + N(omega)-phospho-L-arginine [cytoplasm] → H+ [extracellular] + N(omega)-phospho-L-arginine [extracellular]

2746. L-arginine phosphate transport in/out via proton symport
   H+ [extracellular] + N(omega)-phospho-L-arginine [extracellular] → H+ [cytoplasm] + N(omega)-phospho-L-arginine [cytoplasm]

2747. L-asparagine transport
   H+ [extracellular] + L-asparagine [extracellular] → H+ [cytoplasm] + L-asparagine [cytoplasm]
   Genes: GNP1 [YDR508C] or DIP5 [YPL265W]

2748. asparagine transport
   L-asparagine [cytoplasm] → L-asparagine [mitochondrion]
   Genes: GNP1 [YDR508C]

2749. L-asparagine transport (reversible)
   H+ [cytoplasm] + L-asparagine [cytoplasm] → H+ [extracellular] + L-asparagine [extracellular]
   Genes: GNP1 [YDR508C] or DIP5 [YPL265W]

2750. L-aspartate transport
   H+ [vacuole] + L-aspartate [vacuole] → H+ [cytoplasm] + L-aspartate [cytoplasm]
   Genes: AVT5 [YBL089W]

2751. L-glutamate transport
   H+ [vacuole] + L-glutamate [vacuole] → H+ [cytoplasm] + L-glutamate [cytoplasm]
   Genes: AVT5 [YBL089W]

2752. L-histidine transport, vacuolar
   H+ [vacuole] + L-histidine [cytoplasm] → H+ [cytoplasm] + L-histidine [vacuole]
   Genes: YPQ1 [YOL092W] or VBA2 [YBR293W] or AZR1 [YGR224W]

2753. Probable vacuolar amino acid transporter YPQ3 (PQ-loop repeat-containing protein 3) (Protein RTC2) (Restriction of telomere capping protein 2)
   L-histidine [vacuole] → L-histidine [cytoplasm]
   Genes: YPQ1 [YOL092W] or YPQ2 [YDR352W]

2754. L-histidine transport, mitochondrial
   L-histidine [cytoplasm] → L-histidine [mitochondrion]
   Genes: YPQ1 [YOL092W]

2755. L-histidine transport (reversible)
   H+ [cytoplasm] + L-histidine [cytoplasm] → H+ [extracellular] + L-histidine [extracellular]
   Genes: GNP1 [YDR508C]

2756. L-histidine transport
   H+ [extracellular] + L-histidine [extracellular] → H+ [cytoplasm] + L-histidine [cytoplasm]
   Genes: GNP1 [YDR508C]

2757. Probable vacuolar amino acid transporter YPQ3 (PQ-loop repeat-containing protein 3) (Protein RTC2) (Restriction of telomere capping protein 2) (reversible)
   L-histidine [cytoplasm] → L-histidine [vacuole]
   Genes: YPQ1 [YOL092W] or YPQ2 [YDR352W]

2758. L-leucine transport
   H+ [extracellular] + L-leucine [extracellular] → H+ [cytoplasm] + L-leucine [cytoplasm]
   Genes: GNP1 [YDR508C]

2759. L-leucine transport (reversible)
   H+ [cytoplasm] + L-leucine [cytoplasm] → H+ [extracellular] + L-leucine [extracellular]
   Genes: GNP1 [YDR508C]

2760. L-lysine transport
   H+ [vacuole] + L-lysine [cytoplasm] → H+ [cytoplasm] + L-lysine [vacuole]
   Genes: YPQ1 [YOL092W] or VBA2 [YBR293W] or AZR1 [YGR224W]

2761. Probable vacuolar amino acid transporter YPQ3 (PQ-loop repeat-containing protein 3) (Protein RTC2) (Restriction of telomere capping protein 2)
   L-lysine [vacuole] → L-lysine [cytoplasm]
   Genes: YPQ1 [YOL092W] or YPQ2 [YDR352W]

2762. lysine transport
   L-lysine [cytoplasm] → L-lysine [mitochondrion]
   Genes: YPQ1 [YOL092W]

2763. L-lysine transport (reversible)
   H+ [cytoplasm] + L-lysine [cytoplasm] → H+ [extracellular] + L-lysine [extracellular]
   Genes: GNP1 [YDR508C] or LYP1 [YNL268W]

2764. L-lysine transport
   H+ [extracellular] + L-lysine [extracellular] → H+ [cytoplasm] + L-lysine [cytoplasm]
   Genes: GNP1 [YDR508C] or LYP1 [YNL268W]

2765. Probable vacuolar amino acid transporter YPQ3 (PQ-loop repeat-containing protein 3) (Protein RTC2) (Restriction of telomere capping protein 2) (reversible)
   L-lysine [cytoplasm] → L-lysine [vacuole]
   Genes: YPQ1 [YOL092W] or YPQ2 [YDR352W]

2766. L-phenylalanine transport
   H+ [extracellular] + L-phenylalanine [extracellular] → H+ [cytoplasm] + L-phenylalanine [cytoplasm]
   Genes: GNP1 [YDR508C]

2767. phenylalanine transport
   L-phenylalanine [cytoplasm] → L-phenylalanine [mitochondrion]

2768. L-phenylalanine transport (reversible)
   H+ [cytoplasm] + L-phenylalanine [cytoplasm] → H+ [extracellular] + L-phenylalanine [extracellular]
   Genes: GNP1 [YDR508C]

2769. L-proline transport
   H+ [extracellular] + L-proline [extracellular] → H+ [cytoplasm] + L-proline [cytoplasm]
   Genes: GNP1 [YDR508C] or PUT4 [YOR348C]

2770. L-proline transport
   L-proline [cytoplasm] → L-proline [mitochondrion]

2771. L-proline transport (reversible)
   L-proline [mitochondrion] → L-proline [cytoplasm]

2772. L-proline transport (reversible)
   H+ [cytoplasm] + L-proline [cytoplasm] → H+ [extracellular] + L-proline [extracellular]
   Genes: GNP1 [YDR508C] or PUT4 [YOR348C]

2773. L-serine transport
   H+ [extracellular] + L-serine [extracellular] → H+ [cytoplasm] + L-serine [cytoplasm]
   Genes: GNP1 [YDR508C] or DIP5 [YPL265W] or TMS1 [YDR105C]

2774. L-serine transport
   L-serine [cytoplasm] → L-serine [endoplasmic reticulum]
   Genes: GNP1 [YDR508C]

2775. L-serine transport (reversible)
   L-serine [endoplasmic reticulum] → L-serine [cytoplasm]
   Genes: GNP1 [YDR508C]

2776. serine transport
   L-serine [cytoplasm] → L-serine [mitochondrion]
   Genes: GNP1 [YDR508C]

2777. serine transport (reversible)
   L-serine [mitochondrion] → L-serine [cytoplasm]
   Genes: GNP1 [YDR508C]

2778. L-serine transport, cytoplasm-ER membrane
   L-serine [cytoplasm] → L-serine [endoplasmic reticulum membrane]
   Genes: GNP1 [YDR508C]

2779. L-serine transport, cytoplasm-ER membrane (reversible)
   L-serine [endoplasmic reticulum membrane] → L-serine [cytoplasm]
   Genes: GNP1 [YDR508C]

2780. L-serine transport (reversible)
   H+ [cytoplasm] + L-serine [cytoplasm] → H+ [extracellular] + L-serine [extracellular]
   Genes: GNP1 [YDR508C] or DIP5 [YPL265W] or TMS1 [YDR105C]

2781. L-threonine transport
   H+ [extracellular] + L-threonine [extracellular] → H+ [cytoplasm] + L-threonine [cytoplasm]
   Genes: GNP1 [YDR508C]

2782. threonine transport
   L-threonine [cytoplasm] → L-threonine [mitochondrion]
   Genes: GNP1 [YDR508C]

2783. L-threonine transport, vacuoluar
   L-threonine [cytoplasm] → L-threonine [vacuole]

2784. L-threonine transport, vacuoluar (reversible)
   L-threonine [vacuole] → L-threonine [cytoplasm]

2785. L-threonine transport (reversible)
   H+ [cytoplasm] + L-threonine [cytoplasm] → H+ [extracellular] + L-threonine [extracellular]
   Genes: GNP1 [YDR508C]

2786. L-tryptophan transport
   H+ [extracellular] + L-tryptophan [extracellular] → H+ [cytoplasm] + L-tryptophan [cytoplasm]
   Genes: GNP1 [YDR508C]

2787. tryptophan transport
   L-tryptophan [cytoplasm] → L-tryptophan [mitochondrion]

2788. L-tryptophan transport (reversible)
   H+ [cytoplasm] + L-tryptophan [cytoplasm] → H+ [extracellular] + L-tryptophan [extracellular]
   Genes: GNP1 [YDR508C]

2789. L-tyrosine transport
   H+ [vacuole] + L-tyrosine [cytoplasm] → H+ [cytoplasm] + L-tyrosine [vacuole]
   Genes: VBA2 [YBR293W]

2790. L-tyrosine transport
   H+ [extracellular] + L-tyrosine [extracellular] → H+ [cytoplasm] + L-tyrosine [cytoplasm]
   Genes: GNP1 [YDR508C]

2791. tyrosine transport
   L-tyrosine [cytoplasm] → L-tyrosine [mitochondrion]

2792. tyrosine transport
   L-tyrosine [cytoplasm] → L-tyrosine [peroxisome]

2793. tyrosine transport (reversible)
   L-tyrosine [peroxisome] → L-tyrosine [cytoplasm]

2794. L-tyrosine transport (reversible)
   H+ [cytoplasm] + L-tyrosine [cytoplasm] → H+ [extracellular] + L-tyrosine [extracellular]
   Genes: GNP1 [YDR508C]

2795. L-valine transport
   H+ [extracellular] + L-valine [extracellular] → H+ [cytoplasm] + L-valine [cytoplasm]
   Genes: GNP1 [YDR508C]

2796. valine transport
   L-valine [cytoplasm] → L-valine [mitochondrion]

2797. valine transport (reversible)
   L-valine [mitochondrion] → L-valine [cytoplasm]

2798. L-valine transport (reversible)
   H+ [cytoplasm] + L-valine [cytoplasm] → H+ [extracellular] + L-valine [extracellular]
   Genes: GNP1 [YDR508C]

2799. octadecanoate (n-C18:0) transport
   stearate [cytoplasm] → stearate [peroxisome]
   Genes: PXA2 [YKL188C] and PXA1 [YPL147W]

2800. octadecanoate (n-C18:0) transport (reversible)
   stearate [peroxisome] → stearate [cytoplasm]
   Genes: PXA2 [YKL188C] and PXA1 [YPL147W]

2801. stearate [cytoplasm] SLIME rxn
   stearate → 0.283475 fatty acid backbone + 0.284483 C18:0 chain  (cytoplasm)

2802. stearate transport, cytoplasm-ER membrane
   stearate [cytoplasm] → stearate [endoplasmic reticulum membrane]

2803. stearate transport, cytoplasm-ER membrane (reversible)
   stearate [endoplasmic reticulum membrane] → stearate [cytoplasm]

2804. octadecanoate (n-C18:0) transport, cytoplasm-lipid particle
   stearate [cytoplasm] → stearate [lipid particle]

2805. octadecanoate (n-C18:0) transport, cytoplasm-lipid particle (reversible)
   stearate [lipid particle] → stearate [cytoplasm]

2806. octadecanoate (n-C18:0) transport (reversible)
   stearate [cytoplasm] → stearate [extracellular]

2807. octadecanoate (n-C18:0) transport
   stearate [extracellular] → stearate [cytoplasm]

2808. stearate transport, cell envelope-cytoplasm (reversible)
   stearate [cytoplasm] → stearate [cell envelope]

2809. stearate transport, cell envelope-cytoplasm
   stearate [cell envelope] → stearate [cytoplasm]

2810. stearate transport, mitochondrial membrane-cytoplasm (reversible)
   stearate [cytoplasm] → stearate [mitochondrial membrane]

2811. stearate transport, mitochondrial membrane-cytoplasm
   stearate [mitochondrial membrane] → stearate [cytoplasm]

2812. potassium transport
   H+ [extracellular] + potassium [extracellular] → H+ [cytoplasm] + potassium [cytoplasm]
   Genes: NHX1 [YDR456W] or TRK1 [YJL129C]

2813. potassium transport (reversible)
   H+ [cytoplasm] + potassium [cytoplasm] → H+ [extracellular] + potassium [extracellular]
   Genes: NHX1 [YDR456W] or TRK1 [YJL129C]

2814. Vacuolar cation-chloride cotransporter 1 (Vacuolar homolog of CCC family protein 1) (reversible), EC 3.6.3.7
   potassium [cytoplasm] + sodium [cytoplasm] + chloride [cytoplasm] → sodium [vacuole] + potassium [vacuole] + chloride [vacuole]
   Genes: VHC1 [YBR235W]

2815. Vacuolar cation-chloride cotransporter 1 (Vacuolar homolog of CCC family protein 1), EC 3.6.3.7
   sodium [vacuole] + potassium [vacuole] + chloride [vacuole] → potassium [cytoplasm] + sodium [cytoplasm] + chloride [cytoplasm]
   Genes: VHC1 [YBR235W]

2816. Anion/proton exchange transporter GEF1 (CLC protein GEF1) (ClC-A) (ClC-Y1) (Voltage-gated chloride channel) [Cleaved into: GEF1 N-terminal; GEF1 C-terminal] (reversible)
   chloride [cytoplasm] → chloride [Golgi]
   Genes: GEF1 [YJR040W]

2817. Anion/proton exchange transporter GEF1 (CLC protein GEF1) (ClC-A) (ClC-Y1) (Voltage-gated chloride channel) [Cleaved into: GEF1 N-terminal; GEF1 C-terminal]
   chloride [Golgi] → chloride [cytoplasm]
   Genes: GEF1 [YJR040W]

2818. chloride transport (reversible)
   chloride [cytoplasm] → chloride [extracellular]
   Genes: BOR1 [YNL275W]

2819. chloride transport
   chloride [extracellular] → chloride [cytoplasm]
   Genes: BOR1 [YNL275W]

2820. putrescine transport
   H+ [cytoplasm] + putrescine [extracellular] → H+ [extracellular] + putrescine [cytoplasm]
   Genes: TPO1 [YLL028W] or TPO4 [YOR273C]

2821. putrescine transport
   H+ [vacuole] + putrescine [cytoplasm] → H+ [cytoplasm] + putrescine [vacuole]
   Genes: TPO1 [YLL028W] or TPO4 [YOR273C]

2822. putrescine transport (reversible)
   H+ [cytoplasm] + putrescine [vacuole] → H+ [vacuole] + putrescine [cytoplasm]
   Genes: TPO1 [YLL028W] or TPO4 [YOR273C]

2823. putrescine transport (reversible)
   H+ [extracellular] + putrescine [cytoplasm] → H+ [cytoplasm] + putrescine [extracellular]
   Genes: TPO1 [YLL028W] or TPO4 [YOR273C]

2824. spermidine transport
   H+ [cytoplasm] + spermidine [extracellular] → H+ [extracellular] + spermidine [cytoplasm]
   Genes: AGP2 [YBR132C] or DUR3 [YHL016C] or GNP1 [YDR508C] or TPO1 [YLL028W] or TPO4 [YOR273C]

2825. spermidine transport
   H+ [vacuole] + spermidine [cytoplasm] → H+ [cytoplasm] + spermidine [vacuole]
   Genes: TPO1 [YLL028W] or TPO4 [YOR273C]

2826. spermidine transport (reversible)
   H+ [cytoplasm] + spermidine [vacuole] → H+ [vacuole] + spermidine [cytoplasm]
   Genes: TPO1 [YLL028W] or TPO4 [YOR273C]

2827. spermidine transport (reversible)
   H+ [extracellular] + spermidine [cytoplasm] → H+ [cytoplasm] + spermidine [extracellular]
   Genes: AGP2 [YBR132C] or DUR3 [YHL016C] or GNP1 [YDR508C] or TPO1 [YLL028W] or TPO4 [YOR273C]

2828. spermine transport
   H+ [cytoplasm] + spermine [extracellular] → H+ [extracellular] + spermine [cytoplasm]
   Genes: TPO3 [YPR156C] or TPO1 [YLL028W] or TPO4 [YOR273C]

2829. spermine transport
   H+ [vacuole] + spermine [cytoplasm] → H+ [cytoplasm] + spermine [vacuole]
   Genes: TPO3 [YPR156C] or TPO1 [YLL028W] or TPO4 [YOR273C]

2830. spermine transport (reversible)
   H+ [cytoplasm] + spermine [vacuole] → H+ [vacuole] + spermine [cytoplasm]
   Genes: TPO3 [YPR156C] or TPO1 [YLL028W] or TPO4 [YOR273C]

2831. spermine transport (reversible)
   H+ [extracellular] + spermine [cytoplasm] → H+ [cytoplasm] + spermine [extracellular]
   Genes: TPO3 [YPR156C] or TPO1 [YLL028W] or TPO4 [YOR273C]

2832. taurine transport
   taurine [cytoplasm] → taurine [extracellular]

2833. taurine transport (reversible)
   taurine [extracellular] → taurine [cytoplasm]

2834. urea transport
   2 H+ [extracellular] + urea [extracellular] → 2 H+ [cytoplasm] + urea [cytoplasm]
   Genes: DUR3 [YHL016C]

2835. urea transport (reversible)
   2 H+ [cytoplasm] + urea [cytoplasm] → 2 H+ [extracellular] + urea [extracellular]
   Genes: DUR3 [YHL016C]

2836. trehalose transporter
   H+ [cytoplasm] + trehalose [cytoplasm] → H+ [extracellular] + trehalose [extracellular]
   Genes: MAL11 [YGR289C]

2837. trehalose transporter (reversible)
   H+ [extracellular] + trehalose [extracellular] → H+ [cytoplasm] + trehalose [cytoplasm]
   Genes: MAL11 [YGR289C]

2838. trehalose vacuolar transport
   trehalose [cytoplasm] → trehalose [vacuole]

2839. trehalose vacuolar transport (reversible)
   trehalose [vacuole] → trehalose [cytoplasm]

2840. mannosylinositol phosphorylceramide B' (C24) [Golgi] SLIME rxn
   mannosylinositol phosphorylceramide B' (C24) [Golgi] → 1.07241 mannosylinositol phosphorylceramide backbone [Golgi] + 0.284483 C18:0 chain [cytoplasm] + 0.368644 C24:0 chain [cytoplasm]

2841. mannosylinositol phosphorylceramide transport
   mannosylinositol phosphorylceramide backbone [Golgi] → mannosylinositol phosphorylceramide backbone [cytoplasm]

2842. mannosylinositol phosphorylceramide B' (C26) [Golgi] SLIME rxn
   mannosylinositol phosphorylceramide B' (C26) [Golgi] → 1.10046 mannosylinositol phosphorylceramide backbone [Golgi] + 0.284483 C18:0 chain [cytoplasm] + 0.396698 C26:0 chain [cytoplasm]

2843. mannosylinositol phosphorylceramide C (C24) [Golgi] SLIME rxn
   mannosylinositol phosphorylceramide C (C24) [Golgi] → 1.08841 mannosylinositol phosphorylceramide backbone [Golgi] + 0.284483 C18:0 chain [cytoplasm] + 0.368644 C24:0 chain [cytoplasm]

2844. mannosylinositol phosphorylceramide C (C26) [Golgi] SLIME rxn
   mannosylinositol phosphorylceramide C (C26) [Golgi] → 1.11646 mannosylinositol phosphorylceramide backbone [Golgi] + 0.284483 C18:0 chain [cytoplasm] + 0.396698 C26:0 chain [cytoplasm]

2845. mannosylinositol phosphorylceramide A (C24) [Golgi] SLIME rxn
   mannosylinositol phosphorylceramide A (C24) [Golgi] → 1.05641 mannosylinositol phosphorylceramide backbone [Golgi] + 0.284483 C18:0 chain [cytoplasm] + 0.368644 C24:0 chain [cytoplasm]

2846. mannosylinositol phosphorylceramide A (C26) [Golgi] SLIME rxn
   mannosylinositol phosphorylceramide A (C26) [Golgi] → 1.08446 mannosylinositol phosphorylceramide backbone [Golgi] + 0.284483 C18:0 chain [cytoplasm] + 0.396698 C26:0 chain [cytoplasm]

2847. mannosylinositol phosphorylceramide B (C24) [Golgi] SLIME rxn
   mannosylinositol phosphorylceramide B (C24) [Golgi] → 1.07241 mannosylinositol phosphorylceramide backbone [Golgi] + 0.284483 C18:0 chain [cytoplasm] + 0.368644 C24:0 chain [cytoplasm]

2848. mannosylinositol phosphorylceramide B (C26) [Golgi] SLIME rxn
   mannosylinositol phosphorylceramide B (C26) [Golgi] → 1.10046 mannosylinositol phosphorylceramide backbone [Golgi] + 0.284483 C18:0 chain [cytoplasm] + 0.396698 C26:0 chain [cytoplasm]

2849. mannosylinositol phosphorylceramide D (C24) [Golgi] SLIME rxn
   mannosylinositol phosphorylceramide D (C24) [Golgi] → 1.1044 mannosylinositol phosphorylceramide backbone [Golgi] + 0.284483 C18:0 chain [cytoplasm] + 0.368644 C24:0 chain [cytoplasm]

2850. mannosylinositol phosphorylceramide D (C26) [Golgi] SLIME rxn
   mannosylinositol phosphorylceramide D (C26) [Golgi] → 1.13246 mannosylinositol phosphorylceramide backbone [Golgi] + 0.284483 C18:0 chain [cytoplasm] + 0.396698 C26:0 chain [cytoplasm]

2851. ergosteryl palmitoleate [endoplasmic reticulum membrane] SLIME rxn
   ergosteryl palmitoleate [endoplasmic reticulum membrane] → 0.633054 ergosterol ester backbone [endoplasmic reticulum membrane] + 0.254413 C16:1 chain [cytoplasm]

2852. ergosterol ester transport, ER membrane-cytoplasm
   ergosterol ester backbone [endoplasmic reticulum membrane] → ergosterol ester backbone [cytoplasm]

2853. ergosterol ester transport, ER membrane-cytoplasm (reversible)
   ergosterol ester backbone [cytoplasm] → ergosterol ester backbone [endoplasmic reticulum membrane]

2854. ergosteryl oleate [endoplasmic reticulum membrane] SLIME rxn
   ergosteryl oleate [endoplasmic reticulum membrane] → 0.661108 ergosterol ester backbone [endoplasmic reticulum membrane] + 0.282467 C18:1 chain [cytoplasm]

2855. palmitate [cytoplasm] SLIME rxn
   palmitate → 0.255421 fatty acid backbone + 0.256429 C16:0 chain  (cytoplasm)

2856. phosphatidylcholine (1-16:0, 2-16:1) [endoplasmic reticulum membrane] SLIME rxn
   phosphatidylcholine (1-16:0, 2-16:1) [endoplasmic reticulum membrane] → 0.732035 phosphatidylcholine backbone [endoplasmic reticulum membrane] + 0.256429 C16:0 chain [cytoplasm] + 0.254413 C16:1 chain [cytoplasm]

2857. phosphatidylcholine transport, ER membrane-cytoplasm
   phosphatidylcholine backbone [endoplasmic reticulum membrane] → phosphatidylcholine backbone [cytoplasm]

2858. phosphatidylcholine transport, ER membrane-cytoplasm (reversible)
   phosphatidylcholine backbone [cytoplasm] → phosphatidylcholine backbone [endoplasmic reticulum membrane]

2859. phosphatidylcholine (1-16:1, 2-16:1) [endoplasmic reticulum membrane] SLIME rxn
   phosphatidylcholine (1-16:1, 2-16:1) [endoplasmic reticulum membrane] → 0.730019 phosphatidylcholine backbone [endoplasmic reticulum membrane] + 0.508826 C16:1 chain [cytoplasm]

2860. phosphatidylcholine (1-18:0, 2-16:1) [endoplasmic reticulum membrane] SLIME rxn
   phosphatidylcholine (1-18:0, 2-16:1) [endoplasmic reticulum membrane] → 0.744089 phosphatidylcholine backbone [endoplasmic reticulum membrane] + 0.254413 C16:1 chain [cytoplasm] + 0.284483 C18:0 chain [cytoplasm]

2861. phosphatidylcholine (1-18:1, 2-16:1) [endoplasmic reticulum membrane] SLIME rxn
   phosphatidylcholine (1-18:1, 2-16:1) [endoplasmic reticulum membrane] → 0.742074 phosphatidylcholine backbone [endoplasmic reticulum membrane] + 0.254413 C16:1 chain [cytoplasm] + 0.282467 C18:1 chain [cytoplasm]

2862. phosphatidylcholine (1-16:0, 2-18:1) [endoplasmic reticulum membrane] SLIME rxn
   phosphatidylcholine (1-16:0, 2-18:1) [endoplasmic reticulum membrane] → 0.760089 phosphatidylcholine backbone [endoplasmic reticulum membrane] + 0.256429 C16:0 chain [cytoplasm] + 0.282467 C18:1 chain [cytoplasm]

2863. phosphatidylcholine (1-16:1, 2-18:1) [endoplasmic reticulum membrane] SLIME rxn
   phosphatidylcholine (1-16:1, 2-18:1) [endoplasmic reticulum membrane] → 0.758073 phosphatidylcholine backbone [endoplasmic reticulum membrane] + 0.254413 C16:1 chain [cytoplasm] + 0.282467 C18:1 chain [cytoplasm]

2864. phosphatidylcholine (1-18:0, 2-18:1) [endoplasmic reticulum membrane] SLIME rxn
   phosphatidylcholine (1-18:0, 2-18:1) [endoplasmic reticulum membrane] → 0.772143 phosphatidylcholine backbone [endoplasmic reticulum membrane] + 0.284483 C18:0 chain [cytoplasm] + 0.282467 C18:1 chain [cytoplasm]

2865. phosphatidylcholine (1-18:1, 2-18:1) [endoplasmic reticulum membrane] SLIME rxn
   phosphatidylcholine (1-18:1, 2-18:1) [endoplasmic reticulum membrane] → 0.770127 phosphatidylcholine backbone [endoplasmic reticulum membrane] + 0.564934 C18:1 chain [cytoplasm]

2866. triglyceride (1-16:0, 2-16:1, 3-16:0) [endoplasmic reticulum membrane] SLIME rxn
   triglyceride (1-16:0, 2-16:1, 3-16:0) [endoplasmic reticulum membrane] → 0.80532 triglyceride backbone [endoplasmic reticulum membrane] + 0.512858 C16:0 chain [cytoplasm] + 0.254413 C16:1 chain [cytoplasm]

2867. triglyceride transport, ER membrane-cytoplasm
   triglyceride backbone [endoplasmic reticulum membrane] → triglyceride backbone [cytoplasm]

2868. triglyceride transport, ER membrane-cytoplasm (reversible)
   triglyceride backbone [cytoplasm] → triglyceride backbone [endoplasmic reticulum membrane]

2869. triglyceride (1-16:0, 2-18:1, 3-16:0) [endoplasmic reticulum membrane] SLIME rxn
   triglyceride (1-16:0, 2-18:1, 3-16:0) [endoplasmic reticulum membrane] → 0.833373 triglyceride backbone [endoplasmic reticulum membrane] + 0.512858 C16:0 chain [cytoplasm] + 0.282467 C18:1 chain [cytoplasm]

2870. triglyceride (1-16:1, 2-16:1, 3-16:0) [endoplasmic reticulum membrane] SLIME rxn
   triglyceride (1-16:1, 2-16:1, 3-16:0) [endoplasmic reticulum membrane] → 0.803304 triglyceride backbone [endoplasmic reticulum membrane] + 0.256429 C16:0 chain [cytoplasm] + 0.508826 C16:1 chain [cytoplasm]

2871. triglyceride (1-16:1, 2-18:1, 3-16:0) [endoplasmic reticulum membrane] SLIME rxn
   triglyceride (1-16:1, 2-18:1, 3-16:0) [endoplasmic reticulum membrane] → 0.831358 triglyceride backbone [endoplasmic reticulum membrane] + 0.256429 C16:0 chain [cytoplasm] + 0.254413 C16:1 chain [cytoplasm] + 0.282467 C18:1 chain [cytoplasm]

2872. triglyceride (1-18:0, 2-16:1, 3-16:0) [endoplasmic reticulum membrane] SLIME rxn
   triglyceride (1-18:0, 2-16:1, 3-16:0) [endoplasmic reticulum membrane] → 0.833373 triglyceride backbone [endoplasmic reticulum membrane] + 0.256429 C16:0 chain [cytoplasm] + 0.254413 C16:1 chain [cytoplasm] + 0.284483 C18:0 chain [cytoplasm]

2873. triglyceride (1-18:0, 2-18:1, 3-16:0) [endoplasmic reticulum membrane] SLIME rxn
   triglyceride (1-18:0, 2-18:1, 3-16:0) [endoplasmic reticulum membrane] → 0.861427 triglyceride backbone [endoplasmic reticulum membrane] + 0.256429 C16:0 chain [cytoplasm] + 0.284483 C18:0 chain [cytoplasm] + 0.282467 C18:1 chain [cytoplasm]

2874. triglyceride (1-18:1, 2-16:1, 3-16:0) [endoplasmic reticulum membrane] SLIME rxn
   triglyceride (1-18:1, 2-16:1, 3-16:0) [endoplasmic reticulum membrane] → 0.831358 triglyceride backbone [endoplasmic reticulum membrane] + 0.256429 C16:0 chain [cytoplasm] + 0.254413 C16:1 chain [cytoplasm] + 0.282467 C18:1 chain [cytoplasm]

2875. triglyceride (1-18:1, 2-18:1, 3-16:0) [endoplasmic reticulum membrane] SLIME rxn
   triglyceride (1-18:1, 2-18:1, 3-16:0) [endoplasmic reticulum membrane] → 0.859411 triglyceride backbone [endoplasmic reticulum membrane] + 0.256429 C16:0 chain [cytoplasm] + 0.564934 C18:1 chain [cytoplasm]

2876. triglyceride (1-16:0, 2-16:1, 3-16:1) [endoplasmic reticulum membrane] SLIME rxn
   triglyceride (1-16:0, 2-16:1, 3-16:1) [endoplasmic reticulum membrane] → 0.803304 triglyceride backbone [endoplasmic reticulum membrane] + 0.256429 C16:0 chain [cytoplasm] + 0.508826 C16:1 chain [cytoplasm]

2877. triglyceride (1-16:0, 2-18:1, 3-16:1) [endoplasmic reticulum membrane] SLIME rxn
   triglyceride (1-16:0, 2-18:1, 3-16:1) [endoplasmic reticulum membrane] → 0.831358 triglyceride backbone [endoplasmic reticulum membrane] + 0.256429 C16:0 chain [cytoplasm] + 0.254413 C16:1 chain [cytoplasm] + 0.282467 C18:1 chain [cytoplasm]

2878. triglyceride (1-16:1, 2-16:1, 3-16:1) [endoplasmic reticulum membrane] SLIME rxn
   triglyceride (1-16:1, 2-16:1, 3-16:1) [endoplasmic reticulum membrane] → 0.801288 triglyceride backbone [endoplasmic reticulum membrane] + 0.763239 C16:1 chain [cytoplasm]

2879. triglyceride (1-16:1, 2-18:1, 3-16:1) [endoplasmic reticulum membrane] SLIME rxn
   triglyceride (1-16:1, 2-18:1, 3-16:1) [endoplasmic reticulum membrane] → 0.829342 triglyceride backbone [endoplasmic reticulum membrane] + 0.508826 C16:1 chain [cytoplasm] + 0.282467 C18:1 chain [cytoplasm]

2880. triglyceride (1-18:0, 2-16:1, 3-16:1) [endoplasmic reticulum membrane] SLIME rxn
   triglyceride (1-18:0, 2-16:1, 3-16:1) [endoplasmic reticulum membrane] → 0.831358 triglyceride backbone [endoplasmic reticulum membrane] + 0.508826 C16:1 chain [cytoplasm] + 0.284483 C18:0 chain [cytoplasm]

2881. triglyceride (1-18:0, 2-18:1, 3-16:1) [endoplasmic reticulum membrane] SLIME rxn
   triglyceride (1-18:0, 2-18:1, 3-16:1) [endoplasmic reticulum membrane] → 0.859411 triglyceride backbone [endoplasmic reticulum membrane] + 0.254413 C16:1 chain [cytoplasm] + 0.284483 C18:0 chain [cytoplasm] + 0.282467 C18:1 chain [cytoplasm]

2882. triglyceride (1-18:1, 2-16:1, 3-16:1) [endoplasmic reticulum membrane] SLIME rxn
   triglyceride (1-18:1, 2-16:1, 3-16:1) [endoplasmic reticulum membrane] → 0.829342 triglyceride backbone [endoplasmic reticulum membrane] + 0.508826 C16:1 chain [cytoplasm] + 0.282467 C18:1 chain [cytoplasm]

2883. triglyceride (1-18:1, 2-18:1, 3-16:1) [endoplasmic reticulum membrane] SLIME rxn
   triglyceride (1-18:1, 2-18:1, 3-16:1) [endoplasmic reticulum membrane] → 0.857395 triglyceride backbone [endoplasmic reticulum membrane] + 0.254413 C16:1 chain [cytoplasm] + 0.564934 C18:1 chain [cytoplasm]

2884. triglyceride (1-16:0, 2-16:1, 3-18:0) [endoplasmic reticulum membrane] SLIME rxn
   triglyceride (1-16:0, 2-16:1, 3-18:0) [endoplasmic reticulum membrane] → 0.833373 triglyceride backbone [endoplasmic reticulum membrane] + 0.256429 C16:0 chain [cytoplasm] + 0.254413 C16:1 chain [cytoplasm] + 0.284483 C18:0 chain [cytoplasm]

2885. triglyceride (1-16:0, 2-18:1, 3-18:0) [endoplasmic reticulum membrane] SLIME rxn
   triglyceride (1-16:0, 2-18:1, 3-18:0) [endoplasmic reticulum membrane] → 0.861427 triglyceride backbone [endoplasmic reticulum membrane] + 0.256429 C16:0 chain [cytoplasm] + 0.284483 C18:0 chain [cytoplasm] + 0.282467 C18:1 chain [cytoplasm]

2886. triglyceride (1-16:1, 2-16:1, 3-18:0) [endoplasmic reticulum membrane] SLIME rxn
   triglyceride (1-16:1, 2-16:1, 3-18:0) [endoplasmic reticulum membrane] → 0.831358 triglyceride backbone [endoplasmic reticulum membrane] + 0.508826 C16:1 chain [cytoplasm] + 0.284483 C18:0 chain [cytoplasm]

2887. triglyceride (1-16:1, 2-18:1, 3-18:0) [endoplasmic reticulum membrane] SLIME rxn
   triglyceride (1-16:1, 2-18:1, 3-18:0) [endoplasmic reticulum membrane] → 0.859411 triglyceride backbone [endoplasmic reticulum membrane] + 0.254413 C16:1 chain [cytoplasm] + 0.284483 C18:0 chain [cytoplasm] + 0.282467 C18:1 chain [cytoplasm]

2888. triglyceride (1-18:0, 2-16:1, 3-18:0) [endoplasmic reticulum membrane] SLIME rxn
   triglyceride (1-18:0, 2-16:1, 3-18:0) [endoplasmic reticulum membrane] → 0.861427 triglyceride backbone [endoplasmic reticulum membrane] + 0.254413 C16:1 chain [cytoplasm] + 0.568965 C18:0 chain [cytoplasm]

2889. triglyceride (1-18:0, 2-18:1, 3-18:0) [endoplasmic reticulum membrane] SLIME rxn
   triglyceride (1-18:0, 2-18:1, 3-18:0) [endoplasmic reticulum membrane] → 0.889481 triglyceride backbone [endoplasmic reticulum membrane] + 0.568965 C18:0 chain [cytoplasm] + 0.282467 C18:1 chain [cytoplasm]

2890. triglyceride (1-18:1, 2-16:1, 3-18:0) [endoplasmic reticulum membrane] SLIME rxn
   triglyceride (1-18:1, 2-16:1, 3-18:0) [endoplasmic reticulum membrane] → 0.859411 triglyceride backbone [endoplasmic reticulum membrane] + 0.254413 C16:1 chain [cytoplasm] + 0.284483 C18:0 chain [cytoplasm] + 0.282467 C18:1 chain [cytoplasm]

2891. triglyceride (1-18:1, 2-18:1, 3-18:0) [endoplasmic reticulum membrane] SLIME rxn
   triglyceride (1-18:1, 2-18:1, 3-18:0) [endoplasmic reticulum membrane] → 0.887465 triglyceride backbone [endoplasmic reticulum membrane] + 0.284483 C18:0 chain [cytoplasm] + 0.564934 C18:1 chain [cytoplasm]

2892. triglyceride (1-16:0, 2-16:1, 3-18:1) [endoplasmic reticulum membrane] SLIME rxn
   triglyceride (1-16:0, 2-16:1, 3-18:1) [endoplasmic reticulum membrane] → 0.831358 triglyceride backbone [endoplasmic reticulum membrane] + 0.256429 C16:0 chain [cytoplasm] + 0.254413 C16:1 chain [cytoplasm] + 0.282467 C18:1 chain [cytoplasm]

2893. triglyceride (1-16:0, 2-18:1, 3-18:1) [endoplasmic reticulum membrane] SLIME rxn
   triglyceride (1-16:0, 2-18:1, 3-18:1) [endoplasmic reticulum membrane] → 0.859411 triglyceride backbone [endoplasmic reticulum membrane] + 0.256429 C16:0 chain [cytoplasm] + 0.564934 C18:1 chain [cytoplasm]

2894. triglyceride (1-16:1, 2-16:1, 3-18:1) [endoplasmic reticulum membrane] SLIME rxn
   triglyceride (1-16:1, 2-16:1, 3-18:1) [endoplasmic reticulum membrane] → 0.829342 triglyceride backbone [endoplasmic reticulum membrane] + 0.508826 C16:1 chain [cytoplasm] + 0.282467 C18:1 chain [cytoplasm]

2895. triglyceride (1-16:1, 2-18:1, 3-18:1) [endoplasmic reticulum membrane] SLIME rxn
   triglyceride (1-16:1, 2-18:1, 3-18:1) [endoplasmic reticulum membrane] → 0.857395 triglyceride backbone [endoplasmic reticulum membrane] + 0.254413 C16:1 chain [cytoplasm] + 0.564934 C18:1 chain [cytoplasm]

2896. triglyceride (1-18:0, 2-16:1, 3-18:1) [endoplasmic reticulum membrane] SLIME rxn
   triglyceride (1-18:0, 2-16:1, 3-18:1) [endoplasmic reticulum membrane] → 0.859411 triglyceride backbone [endoplasmic reticulum membrane] + 0.254413 C16:1 chain [cytoplasm] + 0.284483 C18:0 chain [cytoplasm] + 0.282467 C18:1 chain [cytoplasm]

2897. triglyceride (1-18:0, 2-18:1, 3-18:1) [endoplasmic reticulum membrane] SLIME rxn
   triglyceride (1-18:0, 2-18:1, 3-18:1) [endoplasmic reticulum membrane] → 0.887465 triglyceride backbone [endoplasmic reticulum membrane] + 0.284483 C18:0 chain [cytoplasm] + 0.564934 C18:1 chain [cytoplasm]

2898. triglyceride (1-18:1, 2-16:1, 3-18:1) [endoplasmic reticulum membrane] SLIME rxn
   triglyceride (1-18:1, 2-16:1, 3-18:1) [endoplasmic reticulum membrane] → 0.857395 triglyceride backbone [endoplasmic reticulum membrane] + 0.254413 C16:1 chain [cytoplasm] + 0.564934 C18:1 chain [cytoplasm]

2899. triglyceride (1-18:1, 2-18:1, 3-18:1) [endoplasmic reticulum membrane] SLIME rxn
   triglyceride (1-18:1, 2-18:1, 3-18:1) [endoplasmic reticulum membrane] → 0.885449 triglyceride backbone [endoplasmic reticulum membrane] + 0.8474 C18:1 chain [cytoplasm]

2900. (1->3)-beta-D-glucan transport
   (1->3)-beta-D-glucan [cell envelope] → (1->3)-beta-D-glucan [cytoplasm]

2901. (1->3)-beta-D-glucan transport (reversible)
   (1->3)-beta-D-glucan [cytoplasm] → (1->3)-beta-D-glucan [cell envelope]

2902. 1D-myo-inositol 1-phosphate transport
   1D-myo-inositol 1-phosphate [endoplasmic reticulum] → 1D-myo-inositol 1-phosphate [cytoplasm]

2903. 1D-myo-inositol 1-phosphate transport (reversible)
   1D-myo-inositol 1-phosphate [cytoplasm] → 1D-myo-inositol 1-phosphate [endoplasmic reticulum]

2904. 2-dehydro-3-deoxy-D-arabino-heptonate7-phohsphate transport
   7-phospho-2-dehydro-3-deoxy-D-arabino-heptonic acid [cytoplasm] → 7-phospho-2-dehydro-3-deoxy-D-arabino-heptonic acid [mitochondrion]

2905. 2-dehydro-3-deoxy-D-arabino-heptonate7-phohsphate transport (reversible)
   7-phospho-2-dehydro-3-deoxy-D-arabino-heptonic acid [mitochondrion] → 7-phospho-2-dehydro-3-deoxy-D-arabino-heptonic acid [cytoplasm]

2906. 2-dehydropantoate transport
   2-dehydropantoate [cytoplasm] → 2-dehydropantoate [mitochondrion]

2907. 2-dehydropantoate transport (reversible)
   2-dehydropantoate [mitochondrion] → 2-dehydropantoate [cytoplasm]

2908. 2-isopropylmalate transport
   2-isopropylmalate [cytoplasm] → 2-isopropylmalate [extracellular]

2909. 2-isopropylmalate transport (reversible)
   2-isopropylmalate [extracellular] → 2-isopropylmalate [cytoplasm]

2910. 2-isopropylmalate transport
   2-isopropylmalate [cytoplasm] → 2-isopropylmalate [mitochondrion]
   Genes: OAC1 [YKL120W]

2911. 2-isopropylmalate transport (reversible)
   2-isopropylmalate [mitochondrion] → 2-isopropylmalate [cytoplasm]
   Genes: OAC1 [YKL120W]

2912. 2-methyl-1-butanol transport
   2-methylbutanol [cytoplasm] → 2-methylbutanol [extracellular]

2913. 2-methyl-1-butanol transport (reversible)
   2-methylbutanol [extracellular] → 2-methylbutanol [cytoplasm]

2914. 2-methyl-1-butanol transport
   2-methylbutanol [cytoplasm] → 2-methylbutanol [mitochondrion]

2915. 2-methyl-1-butanol transport (reversible)
   2-methylbutanol [mitochondrion] → 2-methylbutanol [cytoplasm]

2916. 2-methylbutanal transport
   2-methylbutanal [cytoplasm] → 2-methylbutanal [extracellular]

2917. 2-methylbutanal transport (reversible)
   2-methylbutanal [extracellular] → 2-methylbutanal [cytoplasm]

2918. 2-methylbutanal transport
   2-methylbutanal [cytoplasm] → 2-methylbutanal [mitochondrion]

2919. 2-methylbutanal transport (reversible)
   2-methylbutanal [mitochondrion] → 2-methylbutanal [cytoplasm]

2920. 2-methylpropanal transport
   isobutyraldehyde [cytoplasm] → isobutyraldehyde [extracellular]

2921. 2-methylpropanal transport (reversible)
   isobutyraldehyde [extracellular] → isobutyraldehyde [cytoplasm]

2922. 2-methylpropanal transport
   isobutyraldehyde [cytoplasm] → isobutyraldehyde [mitochondrion]

2923. 2-methylpropanal transport (reversible)
   isobutyraldehyde [mitochondrion] → isobutyraldehyde [cytoplasm]